Organism: Solanum tuberosum
Source: MapMan bin assignment (PLAZA 5.0)

DCL1-HYL1 biogenesis complex (2):
- LOC102597432 (endoribonuclease Dicer homolog 1)
- LOC102603097 (double-stranded RNA-binding protein 1-like)

Association factor (1):
- LOC102589137 (FHA domain-containing protein DDL)

Recruitment factor (3):
LOC102592502, LOC102577564, PGSC0003DMG400011041

HYL1-interacting scaffold factor (1):
PGSC0003DMG400002508

Nuclease (1):
- LOC102581137 (small RNA degrading nuclease 1-like)

Recruiting factor (3):
LOC102595869, LOC102582607, LOC102594078

AGO1-regulatory protein (2):
- LOC102601132 (peptidyl-prolyl cis-trans isomerase CYP40)
- LOC102589477 (peptidyl-prolyl cis-trans isomerase CYP40-like)

Uridylation and cytidylation (2):
- PGSC0003DMG400000138
- PGSC0003DMG401023823

MapMan bin: RNA processing > mRNA silencing > miRNA pathway
Identifier: 16.9.2
Parent bin: RNA processing > mRNA silencing
Child terms with annotated genes: RNA processing > mRNA silencing > miRNA pathway > DCL1-HYL1 miRNA biogenesis complex (2); RNA processing > mRNA silencing > miRNA pathway > pri-miRNA-DCL1 association factor (DAWDLE) (1); RNA processing > mRNA silencing > miRNA pathway > pri-miRNA recruitment factor (STV1) (3); RNA processing > mRNA silencing > miRNA pathway > HYL1-interacting scaffold factor (CARP9) (1); RNA processing > mRNA silencing > miRNA pathway > miRNA nuclease (SDN1) (1); RNA processing > mRNA silencing > miRNA pathway > miRNA recruiting factor (AGO1/AGO10) (3); RNA processing > mRNA silencing > miRNA pathway > AGO1-regulatory protein (SQN) (2); RNA processing > mRNA silencing > miRNA pathway > miRNA uridylation and cytidylation (2)
